7,8-dihydroneopterin triphosphate biosynthesis in Mucilaginibacter robiniae

Class: Cofactor biosynthesis. Proteins placed by automatic annotation (unreviewed entries).

Sub-pathway: 7,8-dihydroneopterin triphosphate from GTP
Step 1 of 1: GTP cyclohydrolase I (EC 3.5.4.16). Genes: folE (HH214_13480, A0A7L5E305)
  GTP + H2O = 7,8-dihydroneopterin 3'-triphosphate + formate + H(+) [RHEA:17473]
